One subsystem of EMBL GEMs Marinactinospora thermotolerans DSM 45154, a genome-scale metabolic model of Marinactinospora thermotolerans DSM 45154: 3 reactions and 4 genes.
The model file names no subsystems; reactions are grouped by the subsystem or pathway that their identifiers have in BiGG, VMH, KEGG or MetaCyc, so a group may be only a fragment of its pathway.

reaction | equation | compartment | EC | gene rule | PMID
Aldehyde dehydrogenase  formaldehyde  NAD | Formaldehyde + H2O + NAD+ => Formate + 2 H+ + NADH | cytosol | 1.2.1.46 | WP_078759823.1 or WP_078761657.1 or WP_078762120.1 | -
BMNMSHS | Mycothiol (reduced) + Bimane => 2 H+ + Bimane conjugated mycothiol (mtb) | cytosol | - | - | -
Cys-1D-myo-inositol 2-deoxy-D-glucopyranoside synthase | ATP + L-Cysteine + 1D-myo-inositol 2-deoxy-D-glucopyranoside => AMP + 2 H+ + Diphosphate + Cys-1D-myo-inositol 2-deoxy-D-glucopyranoside | cytosol | - | WP_078763792.1 | -

Genes: WP_078759823.1, WP_078761657.1, WP_078762120.1, WP_078763792.1

Subsystem: Redox Metabolism